Solute transport > primary active transport > V-type ATPase complex > peripheral V1 subcomplex > subunit A
Actinidia chinensis, MapMan bin assignment (PLAZA 5.0)

Identifier: 24.1.1.2.1
Parent bin: Solute transport > primary active transport > V-type ATPase complex > peripheral V1 subcomplex

Genes assigned to this bin (4):
- Actinidia21886
- Actinidia35911
- Actinidia38807
- Actinidia38808
